One subsystem of Lactobacillus parakefiri strain KR (Tjmoutinho/Lactobacillus), a genome-scale metabolic model of Lentilactobacillus parakefiri: 11 reactions and 17 genes.
The model file names no subsystems; reactions are grouped by the subsystem or pathway that their identifiers have in BiGG, VMH, KEGG or MetaCyc, so a group may be only a fragment of its pathway.

1. (R)-Lactate:ferricytochrome-c 2-oxidoreductase, EC 1.1.2.4
   2 Cytochrome c3+ + D-Lactate ⇌ Pyruvate + 2 H+ + 2 Cytochrome c2+  (cytosol)
   Genes: 152332_._5_._peg_._1004 or 152332_._5_._peg_._1436 or 152332_._5_._peg_._2400 or 152332_._5_._peg_._715

2. Pyruvate:oxygen 2-oxidoreductase (phosphorylating), EC 1.2.3.3
   O2 + Phosphate + Pyruvate + H+ → CO2 + H2O2 + Acetylphosphate  (cytosol)
   Genes: 152332_._5_._peg_._2454 or 152332_._5_._peg_._818

3. diphosphate:acetate phosphotransferase, EC 2.7.2.12
   PPi + Acetate ⇌ Phosphate + Acetylphosphate  (cytosol)
   Genes: 152332_._5_._peg_._331 or 152332_._5_._peg_._601

4. (R)-Lactate:NAD+ oxidoreductase, EC 1.1.1.28
   NAD + D-Lactate ⇌ NADH + Pyruvate + H+  (cytosol)
   Genes: (152332_._5_._peg_._1004 or 152332_._5_._peg_._1436 or 152332_._5_._peg_._2400 or 152332_._5_._peg_._715) or (152332_._5_._peg_._1004 or 152332_._5_._peg_._1436 or 152332_._5_._peg_._2400 or 152332_._5_._peg_._715)

5. (S)-Lactate:ferricytochrome-c 2-oxidoreductase, EC 1.1.2.3
   2 Cytochrome c3+ + L-Lactate ⇌ Pyruvate + 2 H+ + 2 Cytochrome c2+  (cytosol)
   Genes: 152332_._5_._peg_._1441 or 152332_._5_._peg_._1447 or 152332_._5_._peg_._2218

6. ATP:pyruvate,phosphate phosphotransferase, EC 2.7.9.1
   ATP + Phosphate + Pyruvate ⇌ PPi + AMP + Phosphoenolpyruvate + 2 H+  (cytosol)
   Genes: 152332_._5_._peg_._1580

7. phosphate:oxaloacetate carboxy-lyase (adding phosphate;phosphoenolpyruvate-forming), EC 4.1.1.31
   Phosphate + Oxaloacetate + H+ ⇌ H2O + CO2 + Phosphoenolpyruvate  (cytosol)
   Genes: 152332_._5_._peg_._832

8. oxaloacetate carboxy-lyase (pyruvate-forming), EC 1.1.1.38, 1.1.1.40, 4.1.1.112
   Oxaloacetate + H+ → CO2 + Pyruvate  (cytosol)
   Genes: 152332_._5_._peg_._2081

9. (S)-lactaldehyde:NAD+ oxidoreductase, EC 1.2.1.-, 1.2.1.21, 1.2.1.22
   H2O + NAD + L-Lactaldehyde ⇌ NADH + 2 H+ + L-Lactate  (cytosol)
   Genes: 152332_._5_._peg_._1496

10. (S)-malate:NAD+ oxidoreductase (decarboxylating), EC 1.1.1.38, 1.1.1.39
   NAD + L-Malate → NADH + CO2 + Pyruvate  (cytosol)
   Genes: 152332_._5_._peg_._158

11. (R)-S-Lactoylglutathione methylglyoxal-lyase (isomerizing), EC 4.4.1.5
   (R)-S-Lactoylglutathione ⇌ GSH + 2-Oxopropanal  (cytosol)
   Genes: 152332_._5_._peg_._196

Subsystem: Pyruvate metabolism